MapMan bin: Protein degradation > peptidase families > metallopeptidase activities > FtsH endopeptidase activities > FtsH plastidial protease complexes
Species: Chondrus crispus
Database: MapMan bin assignment (Mercator4 X4, Ensembl Plants 39)
Identifier: 19.5.5.8.2
Parent bin: Protein degradation > peptidase families > metallopeptidase activities > FtsH endopeptidase activities
Child terms with annotated genes: Protein degradation > peptidase families > metallopeptidase activities > FtsH endopeptidase activities > FtsH plastidial protease complexes > FtsH1/2/5/6/8 component (2)

Protein degradation > peptidase families > metallopeptidase activities > FtsH endopeptidase activities > FtsH plastidial protease complexes > FtsH1/2/5/6/8 component (2):
ftsH CHC_T00009248001
